Lipoprotein biosynthesis (N-acyl transfer) in Onishia taeanensis

Class: Protein modification. Proteins placed by automatic annotation (unreviewed entries).

Member: apolipoprotein N-acyltransferase (EC 2.3.1.269). Genes: lnt (SAMN05216571_101479, A0A1G7NJI3)
  N-terminal S-1,2-diacyl-sn-glyceryl-L-cysteinyl-[lipoprotein] + a glycerophospholipid = N-acyl-S-1,2-diacyl-sn-glyceryl-L-cysteinyl-[lipoprotein] + a 2-acyl-sn-glycero-3-phospholipid + H(+) [RHEA:48228]
